One subsystem of AGORA2 Anaerotruncus colihominis ERR1022453, a genome-scale metabolic model of Anaerotruncus colihominis ERR1022453, version 2.01: 18 reactions and 37 genes.

- ATP + 2-deoxy-D-ribose -> 2-deoxy-D-ribose 5-phosphate(2-) + ADP + proton in the cytosol. Deoxyribokinase (EC 2.7.1.15), encoded by ERR1022453.contigs.RAST.CDS.1909 or ERR1022453.contigs.RAST.CDS.3363 or ERR1022453.contigs.RAST.CDS.858 or ERR1022453.contigs.RAST.CDS.3525 or ERR1022453.contigs.RAST.CDS.4068.
- 2-deoxy-D-ribose 5-phosphate(2-) <-> Acetaldehyde + Glyceraldehyde 3-phosphate in the cytosol. 2-Deoxy-D-ribose-5-phosphate acetaldehyde-lyase (EC 4.1.2.4), encoded by ERR1022453.contigs.RAST.CDS.3225 or ERR1022453.contigs.RAST.CDS.734.
- Glyceraldehyde 3-phosphate + Sedoheptulose 7-phosphate <-> D-Erythrose 4-phosphate + D-Fructose 6-phosphate in the cytosol. Transaldolase (EC 2.2.1.2), encoded by ERR1022453.contigs.RAST.CDS.1119.
- Sedoheptulose 1,7-bisphosphate <-> Dihydroxyacetone phosphate + D-Erythrose 4-phosphate in the cytosol. Sedoheptulose 1,7-bisphosphate D-glyceraldehyde-3-phosphate-lyase (EC 4.1.2.13), encoded by ERR1022453.contigs.RAST.CDS.3212 or ERR1022453.contigs.RAST.CDS.2318 or ERR1022453.contigs.RAST.CDS.3962.
- D-Erythrose 4-phosphate + D-xylulose 5-phosphate(2-) <-> D-Fructose 6-phosphate + Glyceraldehyde 3-phosphate in the cytosol. Transketolase (EC 2.2.1.1), encoded by (ERR1022453.contigs.RAST.CDS.2816 or ERR1022453.contigs.RAST.CDS.729 or ERR1022453.contigs.RAST.CDS.4294 or ERR1022453.contigs.RAST.CDS.2346) or (ERR1022453.contigs.RAST.CDS.730 or ERR1022453.contigs.RAST.CDS.2345 or ERR1022453.contigs.RAST.CDS.2815 or ERR1022453.contigs.RAST.CDS.4295).
- alpha-D-Ribose 5-phosphate + D-xylulose 5-phosphate(2-) <-> Glyceraldehyde 3-phosphate + Sedoheptulose 7-phosphate in the cytosol. Transketolase (EC 2.2.1.1), encoded by (ERR1022453.contigs.RAST.CDS.2816 or ERR1022453.contigs.RAST.CDS.729 or ERR1022453.contigs.RAST.CDS.2346 or ERR1022453.contigs.RAST.CDS.4294) or (ERR1022453.contigs.RAST.CDS.2815 or ERR1022453.contigs.RAST.CDS.4295 or ERR1022453.contigs.RAST.CDS.730 or ERR1022453.contigs.RAST.CDS.2345).
- ATP + Sedoheptulose 7-phosphate -> ADP + proton + Sedoheptulose 1,7-bisphosphate in the cytosol. ATPSedoheptulose 7-phosphate 1-phosphotransferase (EC 2.7.1.11), encoded by ERR1022453.contigs.RAST.CDS.1385 or ERR1022453.contigs.RAST.CDS.2221.
- 2-Deoxy-D-ribose 1-phosphate <-> 2-deoxy-D-ribose 5-phosphate(2-) in the cytosol. 2-Deoxy-D-Ribose 1-Phosphate 1, 5-Phosphomutase Ec:5.4.2.7, encoded by ERR1022453.contigs.RAST.CDS.1100.
- 2-Dehydro-3-deoxy-D-gluconate 6-phosphate -> Glyceraldehyde 3-phosphate + Pyruvate in the cytosol. 2-dehydro-3-deoxy-phosphogluconate aldolase (EC 4.1.2.14), no gene assigned.
- D-gluconate -> 2-Dehydro-3-deoxy-D-gluconate + Water in the cytosol. Gluconate dehydratase (EC 4.2.1.39), encoded by ERR1022453.contigs.RAST.CDS.3139 or ERR1022453.contigs.RAST.CDS.1259.
- alpha-D-Ribose 1-phosphate <-> alpha-D-Ribose 5-phosphate in the cytosol. Phosphopentomutase (EC 5.4.2.-, 5.4.2.2, 5.4.2.7), encoded by ERR1022453.contigs.RAST.CDS.1100.
- ATP + alpha-D-Ribose 5-phosphate <-> AMP + proton + 5-Phospho-alpha-D-ribose 1-diphosphate in the cytosol. Phosphoribosylpyrophosphate Synthetase (EC 2.7.6.1), encoded by ERR1022453.contigs.RAST.CDS.3043 or ERR1022453.contigs.RAST.CDS.2171.
- alpha-D-Ribose 5-phosphate <-> D-ribulose 5-phosphate(2-) in the cytosol. Ribose-5-Phosphate Isomerase (EC 5.3.1.6), encoded by ERR1022453.contigs.RAST.CDS.3034 or ERR1022453.contigs.RAST.CDS.2971.
- D-ribulose 5-phosphate(2-) <-> D-xylulose 5-phosphate(2-) in the cytosol. Ribulose 5-Phosphate 3-Epimerase (EC 5.1.3.1), encoded by ERR1022453.contigs.RAST.CDS.2110 or ERR1022453.contigs.RAST.CDS.3319.
- ATP + D-ribose -> ADP + proton + alpha-D-Ribose 5-phosphate in the cytosol. Ribokinase (EC 2.7.1.15), encoded by ERR1022453.contigs.RAST.CDS.3363 or ERR1022453.contigs.RAST.CDS.1909 or ERR1022453.contigs.RAST.CDS.3525 or ERR1022453.contigs.RAST.CDS.4068 or ERR1022453.contigs.RAST.CDS.858.
- ATP + D-ribulose -> ADP + proton + D-ribulose 5-phosphate(2-) in the cytosol. D-Ribulokinase (EC 2.7.1.47), encoded by ERR1022453.contigs.RAST.CDS.2132.
- ATP + L-Ribulose -> ADP + proton + L-Ribulose 5-phosphate in the cytosol. L-ribulokinase (L-ribulose) (EC 2.7.1.16), encoded by ERR1022453.contigs.RAST.CDS.2132.
- ATP + D-xylulose -> ADP + proton + D-xylulose 5-phosphate(2-) in the cytosol. Xylulokinase (EC 2.7.1.17), encoded by ERR1022453.contigs.RAST.CDS.4303 or ERR1022453.contigs.RAST.CDS.2964 or ERR1022453.contigs.RAST.CDS.1233 or ERR1022453.contigs.RAST.CDS.765 or ERR1022453.contigs.RAST.CDS.727 or ERR1022453.contigs.RAST.CDS.1829.

Genes: ERR1022453.contigs.RAST.CDS.1909, ERR1022453.contigs.RAST.CDS.3363, ERR1022453.contigs.RAST.CDS.858, ERR1022453.contigs.RAST.CDS.3525, ERR1022453.contigs.RAST.CDS.4068, ERR1022453.contigs.RAST.CDS.3225, ERR1022453.contigs.RAST.CDS.734, ERR1022453.contigs.RAST.CDS.3212, ERR1022453.contigs.RAST.CDS.2318, ERR1022453.contigs.RAST.CDS.3962, ERR1022453.contigs.RAST.CDS.3139, ERR1022453.contigs.RAST.CDS.1259, ERR1022453.contigs.RAST.CDS.1385, ERR1022453.contigs.RAST.CDS.2221, ERR1022453.contigs.RAST.CDS.1100, ERR1022453.contigs.RAST.CDS.3043, ERR1022453.contigs.RAST.CDS.2171, ERR1022453.contigs.RAST.CDS.2132, ERR1022453.contigs.RAST.CDS.2110, ERR1022453.contigs.RAST.CDS.3319, ERR1022453.contigs.RAST.CDS.3034, ERR1022453.contigs.RAST.CDS.2971, ERR1022453.contigs.RAST.CDS.1119, ERR1022453.contigs.RAST.CDS.2816, ERR1022453.contigs.RAST.CDS.729, ERR1022453.contigs.RAST.CDS.2346, ERR1022453.contigs.RAST.CDS.4294, ERR1022453.contigs.RAST.CDS.2815, ERR1022453.contigs.RAST.CDS.4295, ERR1022453.contigs.RAST.CDS.730, ERR1022453.contigs.RAST.CDS.2345, ERR1022453.contigs.RAST.CDS.4303, ERR1022453.contigs.RAST.CDS.2964, ERR1022453.contigs.RAST.CDS.1233, ERR1022453.contigs.RAST.CDS.765, ERR1022453.contigs.RAST.CDS.727, ERR1022453.contigs.RAST.CDS.1829

Subsystem: Pentose phosphate pathway